NADH to cytochrome bd oxidase electron transfer I in Paragemmobacter aquarius
Subsystem of Gemmobacter-aquarius (paromita98/RECONSTRUCTION-OF-GENOME-SCALE-METABOLIC-MODEL), a genome-scale metabolic model of Paragemmobacter aquarius. It holds 3 reactions and 3 genes.

reaction | equation | compartment | EC | gene rule | PMID
quinone reductase | H+ + NADH + Menaquinone 7 => NAD + mql7 | cytosol | 1.6.5.2 | - | -
NADH:ubiquinone oxidoreductase | H+ + NADH + Q => NAD + QH2 | cytosol | 1.6.5.9 | (NZ_CP028918_1_1199483_1200616 or NZ_CP028918_1_43960_45177) and NZ_CP028918_1_1203695_1204690 | -
quinone reductase | H+ + NADH + 2-Demethylmenaquinone 8 => NAD + 2-Demethylmenaquinol 8 | cytosol | 1.6.5.2 | - | -